Glutathione biosynthesis in Galbula dea

Class: Sulfur metabolism. Proteins placed by automatic annotation (unreviewed entries).

Sub-pathway: glutathione from L-cysteine and L-glutamate
Step 1 of 2: glutamate--cysteine ligase (EC 6.3.2.2). Genes: Gclc (GALDEA_R07455, A0A7K9SM89)
  L-cysteine + L-glutamate + ATP = gamma-L-glutamyl-L-cysteine + ADP + phosphate + H(+) [RHEA:13285]
Step 2 of 2: glutathione synthase (EC 6.3.2.3). Genes: Gss (GALDEA_R02456, A0A7K9SND5)
  gamma-L-glutamyl-L-cysteine + glycine + ATP = glutathione + ADP + phosphate + H(+) [RHEA:13557]
  gamma-L-glutamyl-(2S)-2-aminobutanoate + glycine + ATP = ophthalmate + ADP + phosphate + H(+) [RHEA:72075]

Not placed at a step:
Other members. Genes: Gclm (GALDEA_R03414, A0A7K9SVH6)
